Isomerases: intramolecular oxidoreductases (EC 5.3) in the metabolic network rhea_AEDAE of Aedes aegypti (Yellowfever mosquito) (Culex aegypti)

- S-methyl-5-thioribose-1-phosphate isomerase: 5-(methylsulfanyl)-alpha-D-ribose 1-phosphate <=> 5-(methylsulfanyl)-D-ribulose 1-phosphate [generic compartment 1]. Genes: LOC5578712. EC 5.3.1.23
